# Oxidative phosphorylation - Rummeliibacillus stabekisii
KEGG pathway rst00190
Organism: Rummeliibacillus stabekisii (Prokaryotes > Bacteria > Bacilli > Rummeliibacillus)
Projected from a reference pathway through KEGG orthologs, so not all of it need apply to this organism.
Only part of this genome's gene assignments is listed here.
Class: Metabolism > Energy metabolism

## Reactions
* Succinate + Quinone => Fumarate + Hydroquinone. Quinone + Succinate <=> Hydroquinone + Fumarate (R02164, EC 1.3.5.1). Catalysed by succinate dehydrogenase flavoprotein subunit: sdhA (ATY39_08780); succinate dehydrogenase iron-sulfur subunit: sdhB (ATY39_08775).

## Other genes on the map
* ATY39_11885: cytochrome D ubiquinol oxidase subunit I [K00425; EC 7.1.1.7]
* ATY39_11880: cytochrome D ubiquinol oxidase subunit II [K00426; EC 7.1.1.7]
* ATY39_16875: F0F1 ATP synthase subunit alpha [K02111; EC 7.1.2.2, 7.2.2.1]
* ATY39_16885: F0F1 ATP synthase subunit beta [K02112; EC 7.1.2.2, 7.2.2.1]
* ATY39_05250: protoheme IX farnesyltransferase [K02257; EC 2.5.1.141]
* ATY39_02025: heme A synthase [K02259; EC 1.17.99.9]
* ATY39_02035: cytochrome ubiquinol oxidase subunit I [K02274; EC 7.1.1.9]
* ATY39_08250: cytochrome C [K02274; EC 7.1.1.9]
* ATY39_02030: cytochrome B [K02275; EC 7.1.1.9]
* ATY39_08245: cytochrome B5 [K02275; EC 7.1.1.9]
* ATY39_02040: cytochrome B oxidoreductase [K02276; EC 7.1.1.9]
* ATY39_02045: cytochrome B6 [K02277; EC 7.1.1.9]
* ATY39_01935: cytochrome aa3 quinol oxidase subunit II [K02826; EC 7.1.1.5]
* ATY39_01940: cytochrome ubiquinol oxidase subunit I [K02827; EC 7.1.1.5]
* ATY39_01945: cytochrome o ubiquinol oxidase subunit III [K02828; EC 7.1.1.5]
* ATY39_01950: cytochrome aa3 quinol oxidase subunit IV [K02829; EC 7.1.1.5]
* ATY39_05370: pyridine nucleotide-disulfide oxidoreductase [K03885; EC 1.6.5.9]
* ATY39_09845: NADH dehydrogenase [K03885; EC 1.6.5.9]
* ATY39_03845: menaquinol-cytochrome C reductase [K03886; EC 7.1.1.8]
* ATY39_03850: cytochrome b6 [K03887; EC 7.1.1.8]
* ATY39_03855: cytochrome C oxidase Cbb3 [K03888; EC 7.1.1.8]
* ATY39_10405: pyrophosphatase [K06019; EC 3.6.1.1]
* ATY39_12765: manganese-dependent inorganic pyrophosphatase [K15986; EC 3.6.1.1]

## Modules complete in this genome
* Cytochrome bc1 complex respiratory unit (M00151)
* Cytochrome c oxidase, prokaryotes (M00155)
* Cytochrome aa3-600 menaquinol oxidase (M00416)
* F-type ATPase, prokaryotes and chloroplasts (M00157)
